Notch signaling pathway - Falco peregrinus (peregrine falcon)
KEGG pathway fpg04330
Organism: Falco peregrinus (peregrine falcon) (Eukaryotes > Animals > Birds > Falconiformes)
Derived from the reference map by orthology, which does not show that the pathway is active here.
Class: Environmental Information Processing > Signal transduction

The Notch signaling pathway is an evolutionarily conserved, intercellular signaling mechanism essential for proper embryonic development in all metazoan organisms in the Animal kingdom. The Notch proteins (Notch1-Notch4 in vertebrates) are single-pass receptors that are activated by the Delta (or Delta-like) and Jagged/Serrate families of membrane-bound ligands. They are transported to the plasma membrane as cleaved, but otherwise intact polypeptides. Interaction with ligand leads to two additional proteolytic cleavages that liberate the Notch intracellular domain (NICD) from the plasma membrane. The NICD translocates to the nucleus, where it forms a complex with the DNA binding protein CSL, displacing a histone deacetylase (HDAc)-co-repressor (CoR) complex from CSL. Components of an activation complex, such as MAML1 and histone acetyltransferases (HATs), are recruited to the NICD-CSL complex, leading to the transcriptional activation of Notch target genes.

Interactions and regulation (reference wiring, genes placed by orthology):
* RFNG/MFNG/LFNG activates and inhibits NOTCH1/NOTCH2/NOTCH3.
* NOTCH1/NOTCH2/NOTCH3 activates DTX4 group (DTX4, DTX1, DTX2, DTX3L).
* NOTCH1/NOTCH2/NOTCH3 is linked to RBPJL/RBPJ via Notch intracellular domain.
* RBPJL/RBPJ induces expression of HES1 group (HES1, HES4, 101922778 [HES5], 101922954 [HES5], 101923125 [HES5]), PTCRA, HEY2/HEY1/HEYL and NRARP.
* RBPJL/RBPJ binds SNW1.
* DLL1/DLL4 activates NOTCH1/NOTCH2/NOTCH3.
* JAG1/JAG2 activates and inhibits NOTCH1/NOTCH2/NOTCH3.
* ADAM17 activates NOTCH1/NOTCH2/NOTCH3.
* NUMB inhibits NOTCH1/NOTCH2/NOTCH3.
* ITCH inhibits NOTCH1/NOTCH2/NOTCH3 by ubiquitination.
* The complex of APH1A/101913130 [APH1] + PSEN1/PSEN2 + NCSTN activates NOTCH1/NOTCH2/NOTCH3.
* The complex of CREBBP group (CREBBP, EP300, KAT2B, KAT2A) + MAML1/MAML2 activates RBPJL/RBPJ.
* DVL3/DVL1 inhibits NOTCH1/NOTCH2/NOTCH3.
* SPEN inhibits RBPJL/RBPJ.
* The complex of HDAC1/HDAC2 + CTBP2/CTBP1/101921591 [CTBP] inhibits RBPJL/RBPJ.
* HES1/HES4 inhibits RBPJL/RBPJ.
* The complex of HDAC1/HDAC2 + TLE4 group (TLE4, TLE3, TLE1, TLE2, 101918923 [GRO]) inhibits RBPJL/RBPJ.
* The complex of HDAC1/HDAC2 + CIRSR + NCOR2 inhibits RBPJL/RBPJ.
* NRARP inhibits RBPJL/RBPJ.
* ATXN1/ATXN1L inhibits RBPJL/RBPJ.

Genes:
* DLL1 (101921686): delta like canonical Notch ligand 1 [K06051]
* DLL4 (101924204): delta like canonical Notch ligand 4 [K06051]
* JAG1 (101923066): jagged 1 [K06052]
* JAG2 (101922343): jagged 2 [K21635]
* RFNG (101914835): RFNG O-fucosylpeptide 3-beta-N-acetylglucosaminyltransferase [K05948; EC 2.4.1.222]
* MFNG (101916406): MFNG O-fucosylpeptide 3-beta-N-acetylglucosaminyltransferase [K05948; EC 2.4.1.222]
* LFNG (101916735): LFNG O-fucosylpeptide 3-beta-N-acetylglucosaminyltransferase [K05948; EC 2.4.1.222]
* NOTCH1 (101924659): notch 1 [K02599]
* NOTCH2 (101913048): notch 2 [K20994]
* NOTCH3 (101921282): neurogenic locus notch homolog protein 3 [K20995]
* RBPJL (101914003): recombination signal binding protein for immunoglobulin kappa J region like [K06053]
* RBPJ (101922568): recombination signal binding protein for immunoglobulin kappa J region [K06053]
* HES1 (101912686): hes family bHLH transcription factor 1 [K06054]
* HES4 (101916136): hes family bHLH transcription factor 4 [K06054]
* 101922778: transcription factor HES-5-like [K06055]
* 101922954: transcription factor HES-5-like [K06055]
* 101923125: transcription factor HES-5-like [K06055]
* HEY2 (101917408): hes related family bHLH transcription factor with YRPW motif 2 [K09091]
* HEY1 (101922093): hes related family bHLH transcription factor with YRPW motif 1 [K09091]
* HEYL (101922492): hairy/enhancer-of-split related with YRPW motif-like protein [K09091]
* PTCRA (101921532): pre T-cell antigen receptor alpha [K06056]
* NRARP (101917379): NOTCH-regulated ankyrin repeat protein [K26480]
* DVL3 (101911922): dishevelled segment polarity protein 3 [K02353]
* DVL1 (101912223): dishevelled segment polarity protein 1 [K02353]
* NUMB (101922499): NUMB, endocytic adaptor protein [K06057]
* ITCH (101923443): itchy E3 ubiquitin protein ligase [K05632; EC 2.3.2.26]
* DTX4 (101915058): deltex E3 ubiquitin ligase 4 [K06058; EC 2.3.2.27]
* DTX1 (101916575): deltex E3 ubiquitin ligase 1 [K06058; EC 2.3.2.27]
* DTX2 (101922903): deltex E3 ubiquitin ligase 2 [K06058; EC 2.3.2.27]
* DTX3L (101923909): deltex E3 ubiquitin ligase 3L [K06058; EC 2.3.2.27]
* ADAM17 (101924106): ADAM metallopeptidase domain 17 [K06059; EC 3.4.24.86]
* PSEN1 (101922107): presenilin 1 [K04505; EC 3.4.23.-]
* PSEN2 (101914026): presenilin 2 [K04522; EC 3.4.23.-]
* NCSTN (101924768): nicastrin [K06171]
* 101913130: gamma-secretase subunit Aph-1b-like [K06172]
* APH1A (101917609): aph-1 homolog A, gamma-secretase subunit [K06172]
* MAML1 (101917072): mastermind like transcriptional coactivator 1 [K06061]
* MAML2 (101923208): mastermind like transcriptional coactivator 2 [K06061]
* CREBBP (101920795): CREB binding protein [K04498; EC 2.3.1.48]
* EP300 (101924103): E1A binding protein p300 [K04498; EC 2.3.1.48]
* KAT2B (101912497): lysine acetyltransferase 2B [K06062; EC 2.3.1.48]
* KAT2A (101920637): lysine acetyltransferase 2A [K06062; EC 2.3.1.48]
* SNW1 (101915181): SNW domain containing 1 [K06063]
* CTBP2 (101915895): C-terminal binding protein 2 [K04496; EC 1.1.1.428]
* CTBP1 (101917137): C-terminal binding protein 1 [K04496; EC 1.1.1.428]
* 101921591: C-terminal-binding protein 2-like [K04496; EC 1.1.1.428]
* TLE4 (101912817): transducin-like enhancer protein 4 [K04497]
* TLE3 (101914993): transducin like enhancer of split 3 [K04497]
* TLE1 (101918121): transducin-like enhancer protein 4 [K04497]
* TLE2 (101918750): transducin-like enhancer protein 4 [K04497]
* 101918923: transducin-like enhancer protein 1 [K04497]
* NCOR2 (101913529): nuclear receptor corepressor 2 [K06065]
* CIRSR (101911106): corepressor interacting with RBPJ, 1 [K06066]
* SPEN (101919513): spen family transcriptional repressor [K25100]
* HDAC1 (101920073): histone deacetylase 1 [K06067; EC 3.5.1.98]
* HDAC2 (101923969): histone deacetylase 2 [K06067; EC 3.5.1.98]
* ATXN1 (101910292): ataxin 1 [K23616]
* ATXN1L (101918969): ataxin 1 like [K23616]
